L-tryptophan biosynthesis in Aliidiomarina soli

Class: Amino-acid biosynthesis. Proteins placed by automatic annotation (unreviewed entries).

Sub-pathway: L-tryptophan from chorismate
Step 1 of 5: anthranilate synthase (EC 4.1.3.27). Genes: CWE14_07490 (A0A432WH11)
  chorismate + L-glutamine = anthranilate + pyruvate + L-glutamate + H(+) [RHEA:21732]
Step 2 of 5: anthranilate phosphoribosyltransferase (EC 2.4.2.18). Genes: trpD (CWE14_07480, A0A432WGV8)
  N-(5-phospho-beta-D-ribosyl)anthranilate + diphosphate = 5-phospho-alpha-D-ribose 1-diphosphate + anthranilate [RHEA:11768]
Step 4 of 5: indole-3-glycerol-phosphate synthase (EC 4.1.1.48); phosphoribosylanthranilate isomerase (EC 5.3.1.24). Genes: trpC (CWE14_07475, A0A432WH37)
  1-(2-carboxyphenylamino)-1-deoxy-D-ribulose 5-phosphate + H(+) = (1S,2R)-1-C-(indol-3-yl)glycerol 3-phosphate + CO2 + H2O [RHEA:23476]
  N-(5-phospho-beta-D-ribosyl)anthranilate = 1-(2-carboxyphenylamino)-1-deoxy-D-ribulose 5-phosphate [RHEA:21540]
Step 5 of 5: tryptophan synthase (EC 4.2.1.20). Genes: trpB (CWE14_07470, A0A432WH14), trpA (CWE14_07465, A0A432WH26)
  (1S,2R)-1-C-(indol-3-yl)glycerol 3-phosphate + L-serine = D-glyceraldehyde 3-phosphate + L-tryptophan + H2O [RHEA:10532]
